Murein Recycling in Marivirga tractuosa DSM 4126
Subsystem of EMBL GEMs Marivirga tractuosa DSM 4126, a genome-scale metabolic model of Marivirga tractuosa DSM 4126. It holds 28 reactions and 11 genes.
The model file names no subsystems; reactions are grouped by the subsystem or pathway that their identifiers have in BiGG, VMH, KEGG or MetaCyc, so a group may be only a fragment of its pathway.

1. D-alanine-D-alanine dipeptidase, EC 3.4.13.22
   D-Alanyl-D-alanine + H2O -> 2 D-Alanine  (cytosol)
   Genes: WP_013454897.1

2. D alanine D alanine dipeptidase, EC 3.4.13.22
   D-Alanyl-D-alanine + H2O -> 2 D-Alanine  (periplasm)

3. Murein D,D-endopeptidase (murein4px4px4p) (periplasm)
   H2O + Three disacharide linked murein units (tetrapeptide crosslinked tetrapeptide (A2pm->D-ala) & tetrapeptide corsslinked tetrapeptide (A2pm->D-ala)) (middle of chain) -> Three disacharide linked murein units (tetrapeptide crosslinked tetrapeptide (A2pm->D-ala), one uncrosslinked tetrapaptide) (middle of chain)  (periplasm)

4. Murein lytic transglycosylase (murein4px4p4p) (periplasm)
   Three disacharide linked murein units (tetrapeptide crosslinked tetrapeptide (A2pm->D-ala), one uncrosslinked tetrapaptide) (middle of chain) -> N-Acetyl-D-glucosamine(anhydrous)N-Acetylmuramyl-tetrapeptide + Two disacharide linked murein units, tetrapeptide corsslinked tetrapeptide (A2pm->D-ala) (middle of chain)  (periplasm)
   Genes: WP_013453924.1 or WP_013455449.1

5. N-Acetyl-D-glucosamine(anhydrous)N-Acetylmuramyl-tetrapeptide amidase (periplasm)
   N-Acetyl-D-glucosamine(anhydrous)N-Acetylmuramyl-tetrapeptide + H2O -> L-alanine-D-glutamate-meso-2,6-diaminoheptanedioate-D-alanine + N-Acetyl-D-glucosamine(anhydrous)N-Acetylmuramic acid  (periplasm)
   Genes: WP_041650044.1

6. Tetrapeptide (LalaDgluMdapDala) transport via ABC system (periplasm)
   ATP [cytosol] + H2O [cytosol] + L-alanine-D-glutamate-meso-2,6-diaminoheptanedioate-D-alanine [periplasm] -> L-alanine-D-glutamate-meso-2,6-diaminoheptanedioate-D-alanine [cytosol] + ADP [cytosol] + H+ [cytosol] + Phosphate [cytosol]

7. Tetrapeptide L,D-carboxypeptidase
   L-alanine-D-glutamate-meso-2,6-diaminoheptanedioate-D-alanine + H2O -> L-alanine-D-glutamate-meso-2,6-diaminoheptanedioate + D-Alanine  (cytosol)
   Genes: WP_013453906.1

8. UDP-N-acetylmuramate:L-alanyl-gamma-D-glutamyl-meso-diaminopimelate ligase
   L-alanine-D-glutamate-meso-2,6-diaminoheptanedioate + ATP + UDP-N-acetylmuramate -> ADP + H+ + Phosphate + UDP-N-acetylmuramoyl-L-alanyl-D-gamma-glutamyl-meso-2,6-diaminopimelate  (cytosol)

9. GlcNAc-anhMurNAc tetrapeptide transport in via proton symport (periplasm)
   N-Acetyl-D-glucosamine(anhydrous)N-Acetylmuramyl-tetrapeptide [periplasm] + H+ [periplasm] -> N-Acetyl-D-glucosamine(anhydrous)N-Acetylmuramyl-tetrapeptide [cytosol] + H+ [cytosol]

10. N-Acetyl-D-glucosamine(anhydrous)N-Acetylmuramyl-tetrapeptide amidase
   N-Acetyl-D-glucosamine(anhydrous)N-Acetylmuramyl-tetrapeptide + H2O -> L-alanine-D-glutamate-meso-2,6-diaminoheptanedioate-D-alanine + N-Acetyl-D-glucosamine(anhydrous)N-Acetylmuramic acid  (cytosol)
   Genes: WP_041650044.1

11. N-Acetyl-D-glucosamine(anhydrous)N-Acetylmuramyl beta -1,4-N-acetylglucosaminidase
   N-Acetyl-D-glucosamine(anhydrous)N-Acetylmuramic acid + H2O -> N-Acetyl-D-glucosamine + 1,6-anhydrous-N-Acetylmuramate  (cytosol)

12. N-acetylglucosamine kinase, EC 2.7.1.59
   N-Acetyl-D-glucosamine + ATP -> N-Acetyl-D-glucosamine 6-phosphate + ADP + H+  (cytosol)

13. 1,6-anhydrous-N-Acetylmuramate kinase
   1,6-anhydrous-N-Acetylmuramate + ATP + H2O -> N-acetylmuramate 6-phosphate + ADP + H+  (cytosol)
   Genes: WP_013454140.1

14. N-Acetyl-D-glucosamine(anhydrous)N-Acetylmuramyl-tetrapeptide L,D-carboxypeptidase
   N-Acetyl-D-glucosamine(anhydrous)N-Acetylmuramyl-tetrapeptide + H2O -> D-Alanine + N-Acetyl-D-glucosamine(anhydrous)N-Acetylmuramyl-tripeptide  (cytosol)
   Genes: WP_013453906.1

15. N-Acetyl-D-glucosamine(anhydrous)N-Acetylmuramyl-tripeptide amidase
   N-Acetyl-D-glucosamine(anhydrous)N-Acetylmuramyl-tripeptide + H2O -> L-alanine-D-glutamate-meso-2,6-diaminoheptanedioate + N-Acetyl-D-glucosamine(anhydrous)N-Acetylmuramic acid  (cytosol)
   Genes: WP_041650044.1

16. N-Acetyl-D-glucosamine(anhydrous)N-Acetylmuramyl-tetrapeptide beta -1,4-N-acetylglucosaminidase
   N-Acetyl-D-glucosamine(anhydrous)N-Acetylmuramyl-tetrapeptide + H2O -> N-Acetyl-D-glucosamine + 1,6-anhydrous-N-Acetylmuramyl-tetrapeptide  (cytosol)

17. Anhydrous-N-Acetylmuramyl-tetrapeptide amidase
   1,6-anhydrous-N-Acetylmuramyl-tetrapeptide + H2O -> L-alanine-D-glutamate-meso-2,6-diaminoheptanedioate-D-alanine + 1,6-anhydrous-N-Acetylmuramate  (cytosol)
   Genes: WP_041650044.1

18. Anhydrous-N-Acetylmuramyl-tetrapeptide L,D-carboxypeptidase
   1,6-anhydrous-N-Acetylmuramyl-tetrapeptide + H2O -> D-Alanine + 1,6-anhydrous-N-Acetylmuramyl-tripeptide  (cytosol)
   Genes: WP_013453906.1

19. Anhydrous-N-Acetylmuramyl-tripeptide amidase
   1,6-anhydrous-N-Acetylmuramyl-tripeptide + H2O -> L-alanine-D-glutamate-meso-2,6-diaminoheptanedioate + 1,6-anhydrous-N-Acetylmuramate  (cytosol)
   Genes: WP_041650044.1

20. Murein D,D-endopeptidase (murein4px4p) (periplasm)
   H2O + Two disacharide linked murein units, tetrapeptide corsslinked tetrapeptide (A2pm->D-ala) (middle of chain) -> Two linked disacharide tetrapeptide murein units (uncrosslinked, middle of chain)  (periplasm)

21. Murein lytic transglycosylase (murein4p4p) (periplasm)
   Two linked disacharide tetrapeptide murein units (uncrosslinked, middle of chain) -> 2 N-Acetyl-D-glucosamine(anhydrous)N-Acetylmuramyl-tetrapeptide  (periplasm)
   Genes: WP_013453924.1 or WP_013455449.1

22. Murein L,D-endopeptidase (murein3px3p) (periplasm)
   H2O + Two disacharide linked murein units, tripeptide crosslinked tripeptide (A2pm->A2pm) (middle of chain) -> Two linked disacharide tripeptide murein units (uncrosslinked, middle of chain)  (periplasm)
   Genes: WP_013452937.1 or WP_013455029.1 or WP_013455395.1 or WP_013455396.1 or WP_041650399.1

23. Murein lytic transglycosylase (murein3p3p) (periplasm)
   Two linked disacharide tripeptide murein units (uncrosslinked, middle of chain) -> 2 N-Acetyl-D-glucosamine(anhydrous)N-Acetylmuramyl-tripeptide  (periplasm)
   Genes: WP_013453924.1 or WP_013455449.1

24. N-Acetyl-D-glucosamine(anhydrous)N-Acetylmuramyl-tripeptide amidase (periplasm)
   N-Acetyl-D-glucosamine(anhydrous)N-Acetylmuramyl-tripeptide + H2O -> L-alanine-D-glutamate-meso-2,6-diaminoheptanedioate + N-Acetyl-D-glucosamine(anhydrous)N-Acetylmuramic acid  (periplasm)
   Genes: WP_041650044.1

25. Tripeptide (LalaDgluMdap) transport via ABC system (periplasm)
   ATP [cytosol] + H2O [cytosol] + L-alanine-D-glutamate-meso-2,6-diaminoheptanedioate [periplasm] -> L-alanine-D-glutamate-meso-2,6-diaminoheptanedioate [cytosol] + ADP [cytosol] + H+ [cytosol] + Phosphate [cytosol]

26. GlcNAc-anhMurNAc tripeptide transport in via proton symport (periplasm)
   N-Acetyl-D-glucosamine(anhydrous)N-Acetylmuramyl-tripeptide [periplasm] + H+ [periplasm] -> N-Acetyl-D-glucosamine(anhydrous)N-Acetylmuramyl-tripeptide [cytosol] + H+ [cytosol]

27. Murein L,D-endopeptidase (murein5px3p) (periplasm)
   H2O + Two disacharide linked murein units, pentapeptide corsslinked tripeptide (A2pm->A2pm) (middle of chain) -> Two linked disacharide pentapeptide and tripeptide murein units (uncrosslinked, middle of chain)  (periplasm)
   Genes: WP_013452937.1 or WP_013455029.1 or WP_013455395.1 or WP_013455396.1 or WP_041650399.1

28. Murein lytic transglycosylase (murein4p3p) (periplasm)
   Two linked disacharide tetrapeptide and tripeptide murein units (uncrosslinked, middle of chain) -> N-Acetyl-D-glucosamine(anhydrous)N-Acetylmuramyl-tripeptide + N-Acetyl-D-glucosamine(anhydrous)N-Acetylmuramyl-tetrapeptide  (periplasm)
   Genes: WP_013453924.1 or WP_013455449.1

Genes: WP_013453906.1, WP_041650044.1, WP_013454897.1, WP_013454140.1, WP_013452937.1, WP_013455029.1, WP_013455395.1, WP_013455396.1, WP_041650399.1, WP_013453924.1, WP_013455449.1